A KEGG organism pathway
Organism: Mycteria americana (wood stork) (Eukaryotes > Animals > Birds > other Neoaves)
Genes are placed on KEGG's reference pathway by orthology. The organism may not use every step.
Only part of this genome's gene assignments is listed here.

[Reactions]
  FMN => FAD. ATP + FMN <=> Diphosphate + FAD (R00161, EC 2.7.7.2). Catalysed by FAD synthetase: FLAD1 (142420758).
  FMN => Riboflavin. FMN + H2O <=> Riboflavin + Orthophosphate (R00548, EC 3.1.3.2). Catalysed by tartrate-resistant acid phosphatase type 5: ACP5 (142421237).
  FAD => FMN. FAD + H2O <=> AMP + FMN (R00160, EC 3.6.1.9). Catalysed by ectonucleotide pyrophosphatase/phosphodiesterase family member 1/3: ENPP3 (142408352), ENPP1 (142408353).

The pathway described above: Riboflavin metabolism - Mycteria americana (wood stork)
KEGG pathway mame00740
Class: Metabolism > Metabolism of cofactors and vitamins
